UMP biosynthesis via de novo pathway in Natronorubrum tibetense GA33

Class: Pyrimidine metabolism. Proteins placed by automatic annotation (unreviewed entries).

Sub-pathway: (S)-dihydroorotate from bicarbonate
Step 1 of 3: carbamoyl-phosphate synthase (glutamine-hydrolyzing) (EC 6.3.5.5); glutaminase (EC 3.5.1.2). Genes: carA (C496_06342, L9W0V2)
  hydrogencarbonate + L-glutamine + 2 ATP + H2O = carbamoyl phosphate + L-glutamate + 2 ADP + phosphate + 2 H(+) [RHEA:18633]
  L-glutamine + H2O = L-glutamate + NH4(+) [RHEA:15889]
Step 1 of 3: carbamoyl-phosphate synthase (glutamine-hydrolyzing) (EC 6.3.5.5); carbamoyl-phosphate synthase (ammonia) (EC 6.3.4.16). Genes: carB (C496_09841, L9VXN6)
  hydrogencarbonate + L-glutamine + 2 ATP + H2O = carbamoyl phosphate + L-glutamate + 2 ADP + phosphate + 2 H(+) [RHEA:18633]
  hydrogencarbonate + NH4(+) + 2 ATP = carbamoyl phosphate + 2 ADP + phosphate + 2 H(+) [RHEA:18029]
Step 2 of 3: aspartate carbamoyltransferase (EC 2.1.3.2). Genes: pyrB (C496_17662, L9VQG7)
  carbamoyl phosphate + L-aspartate = N-carbamoyl-L-aspartate + phosphate + H(+) [RHEA:20013]
Step 3 of 3: dihydroorotase (EC 3.5.2.3). Genes: pyrC (C496_15392, L9VQ11)
  (S)-dihydroorotate + H2O = N-carbamoyl-L-aspartate + H(+) [RHEA:24296]

Sub-pathway: orotate from (S)-dihydroorotate (quinone route)
Step 1 of 1: dihydroorotate dehydrogenase (quinone) (EC 1.3.5.2). Genes: pyrD (C496_15402, L9VQC3)
  (S)-dihydroorotate + a quinone = orotate + a quinol [RHEA:30187]

Sub-pathway: UMP from orotate
Step 1 of 2: orotate phosphoribosyltransferase (EC 2.4.2.10). Genes: pyrE (C496_11917, L9VVG8)
  orotidine 5'-phosphate + diphosphate = orotate + 5-phospho-alpha-D-ribose 1-diphosphate [RHEA:10380]
Step 2 of 2: orotidine-5'-phosphate decarboxylase (EC 4.1.1.23). Genes: pyrF (C496_02847, L9W8M1)
  orotidine 5'-phosphate + H(+) = UMP + CO2 [RHEA:11596]
